Pathway: Phenylalanine metabolism - Cryptococcus neoformans var. grubii H99
KEGG pathway cng00360
Organism: Cryptococcus neoformans var. grubii H99 (Eukaryotes > Fungi > Basidiomycetes > Tremellomycetes)
The steps and any description are KEGG's general ones. This genome's genes are matched to them by orthology.
Only part of this genome's gene assignments is listed here.
Class: Metabolism > Amino acid metabolism

Reactions:
- Phenylpyruvate <=> L-Phenylalanine. L-Phenylalanine + 2-Oxoglutarate <=> Phenylpyruvate + L-Glutamate (R00694, EC 2.6.1.1, 2.6.1.5, 2.6.1.57). Catalysed by tyrosine aminotransferase: CNAG_05676; aromatic amino acid aminotransferase I / 2-aminoadipate transaminase: CNAG_03808, CNAG_03828, CNAG_06555; aspartate aminotransferase, mitochondrial: CNAG_06026, CNAG_06088.
- 2-Phenylacetamide => Phenylacetic acid. 2-Phenylacetamide + H2O <=> Phenylacetic acid + Ammonia (R02540, EC 3.5.1.4). Catalysed by amidase: CNAG_06482.
- Phenethylamine <=> Phenylacetaldehyde. Phenethylamine + Oxygen + H2O <=> Phenylacetaldehyde + Ammonia + Hydrogen peroxide (R02613, EC 1.4.3.21, 1.4.3.4). Catalysed by monoamine oxidase: CNAG_05027; primary-amine oxidase: CNAG_05114.
